4 hydroxyphenylacetate catabolism in Balneatrix alpica DSM 16621
Subsystem of EMBL GEMs Balneatrix alpica DSM 16621, a genome-scale metabolic model of Balneatrix alpica DSM 16621. It holds 5 reactions and 3 genes.
The model file names no subsystems; reactions are grouped by the subsystem or pathway that their identifiers have in BiGG, VMH, KEGG or MetaCyc, so a group may be only a fragment of its pathway.

1. 4 hydroxyphenylacetate 3 monooxygenase nadh (HPA3MO), EC 1.14.14.9
   H+ + NADH + O2 + 4-Hydroxyphenylacetate => H2O + NAD+ + 3-4-Dihydroxyphenylacetate  (cytosol)
   Genes: WP_027311878.1

2. 3 4 dihydroxyphenylacetate 2 3 dioxygenase (DHPDO), EC 1.13.11.15
   O2 + 3-4-Dihydroxyphenylacetate => H+ + 2-Hydroxy-5-carboxymethylmuconate-Semialdehyde  (cytosol)

3. 4 carboxy 2 hydroxymuconate 6 semialdehyde dehydrogenase (CMCMSAD), EC 1.2.1.60
   H2O + NAD+ + 2-Hydroxy-5-carboxymethylmuconate-Semialdehyde => 2 H+ + NADH + 5-Carboxymethyl-2-hydroxymuconate  (cytosol)
   Genes: WP_051527535.1

4. 5 carboxymethyl 2 hydroxymuconate delta isomerase (CMHMI), EC 5.3.3.10
   5-Carboxymethyl-2-hydroxymuconate => 5-Carboxy-2-oxohept-3-enedioate  (cytosol)

5. 5 carboxy 2 oxohept 3 enedioate decarboxylation (OPTCCL)
   H+ + 5-Carboxy-2-oxohept-3-enedioate => CO2 + 2-Hydroxyhepta-2-4-dienedioate  (cytosol)
   Genes: WP_027311729.1